Organism: Lotus japonicus
Source: MapMan bin assignment (PLAZA 5.0)

Genes assigned to this bin (1):
- LjContig00049g0028236

MapMan bin: Carbohydrate metabolism > nucleotide sugar biosynthesis > UDP-N-acetylglucosamine biosynthesis > salvage biosynthesis > N-acetylglucosamine kinase
Identifier: 3.13.9.2.1
Parent bin: Carbohydrate metabolism > nucleotide sugar biosynthesis > UDP-N-acetylglucosamine biosynthesis > salvage biosynthesis
